# Carbohydrate metabolism > nucleotide sugar biosynthesis > UDP-D-galacturonic acid biosynthesis

Organism: Beta vulgaris
Source: MapMan bin assignment (PLAZA 5.0)

Carbohydrate metabolism > nucleotide sugar biosynthesis > UDP-D-galacturonic acid biosynthesis > UDP-D-glucuronic acid 4-epimerase (3):
EL10Ac1g00876, EL10Ac5g12606, EL10Ac3g07456

Carbohydrate metabolism > nucleotide sugar biosynthesis > UDP-D-galacturonic acid biosynthesis > salvage biosynthesis (1):
EL10Ac8g18314

Identifier: 3.13.4
Parent bin: Carbohydrate metabolism > nucleotide sugar biosynthesis
Child terms with annotated genes: Carbohydrate metabolism > nucleotide sugar biosynthesis > UDP-D-galacturonic acid biosynthesis > UDP-D-glucuronic acid 4-epimerase (3); Carbohydrate metabolism > nucleotide sugar biosynthesis > UDP-D-galacturonic acid biosynthesis > salvage biosynthesis (1)
